L-methionine biosynthesis via de novo pathway in Meiothermus granaticius NBRC 107808

Class: Amino-acid biosynthesis. Proteins placed by automatic annotation (unreviewed entries).

Sub-pathway: L-homoserine from L-aspartate
Step 1 of 3: aspartate kinase (EC 2.7.2.4). Genes: ask (Mgrana_01084, A0A399FDP1)
  L-aspartate + ATP = 4-phospho-L-aspartate + ADP [RHEA:23776]
Step 2 of 3: aspartate-semialdehyde dehydrogenase (EC 1.2.1.11). Genes: asd2 (Mgrana_02266, A0A399F6U3)
  L-aspartate 4-semialdehyde + phosphate + NADP(+) = 4-phospho-L-aspartate + NADPH + H(+) [RHEA:24284]

Sub-pathway: O-acetyl-L-homoserine from L-homoserine
Step 1 of 1: homoserine O-acetyltransferase (EC 2.3.1.31). Genes: metX (Mgrana_01899, A0A399F7Z3)
  L-homoserine + acetyl-CoA = O-acetyl-L-homoserine + CoA [RHEA:13701]

Not placed at a step:
Other members. Genes: hom (Mgrana_00353, A0A399FC45)
